Clusters of the STRING functional association network
Organism: Cavia porcellus

Collagen biosynthesis and modifying enzymes: COL2A1, ADAMTS2, COL24A1, Col9a3, C1QTNF2, PLOD3, COL1A1, P4HA3, P3H2, COL3A1, COL5A2, H0V9G4_CAVPO, COL6A5, CERCAM, COL1A2, COLGALT1, P4HB, P3H3, COL25A1, COL11A1, COL12A1, COL28A1, COL11A2, COL5A1, SERPINH1, P3H4, SPARC, COL21A1, P3H1, COL8A1, PLOD1, COL16A1, COL19A1, ENSCPOP00000022922, P4HA2, Col6a1, COL13A1, PPIB, CRTAP, PCOLCE, PPIC, COL9A1, COL6A6, COL14A1, COL6A2, ENSCPOP00000029275, LUM, PLOD2, P4HA1, FBN1, COL6A3, COL8A2, DCN, ENSCPOP00000032731, COLGALT2
Collagen biosynthesis and modifying enzymes: COL2A1, ADAMTS2, COL24A1, Col9a3, PLOD3, COL1A1, P4HA3, COL3A1, COL5A2, H0V9G4_CAVPO, COL6A5, CERCAM, COL1A2, COLGALT1, P4HB, COL25A1, COL11A1, COL12A1, COL28A1, COL11A2, COL5A1, SPARC, COL21A1, COL8A1, PLOD1, COL16A1, COL19A1, ENSCPOP00000022922, P4HA2, Col6a1, COL13A1, PCOLCE, COL9A1, COL6A6, COL14A1, COL6A2, ENSCPOP00000029275, LUM, PLOD2, P4HA1, FBN1, COL6A3, COL8A2, DCN, ENSCPOP00000032731, COLGALT2
Collagen biosynthesis and modifying enzymes: COL24A1, Col9a3, PLOD3, P4HA3, H0V9G4_CAVPO, COL6A5, CERCAM, COLGALT1, P4HB, COL25A1, COL28A1, COL21A1, COL8A1, PLOD1, COL16A1, COL19A1, ENSCPOP00000022922, P4HA2, COL13A1, COL9A1, COL6A6, PLOD2, P4HA1, COL8A2, ENSCPOP00000032731, COLGALT2
Mixed, incl. Procollagen-proline 4-dioxygenase activity, and FACIT collagen trimer: Col9a3, P4HA3, COL6A5, P4HB, COL25A1, COL28A1, COL16A1, COL19A1, ENSCPOP00000022922, P4HA2, COL13A1, COL9A1, P4HA1
Procollagen-proline 4-dioxygenase complex, and Prolyl 4-hydroxylase alpha-subunit, N-terminal: P4HA3, P4HB, COL28A1, P4HA2, P4HA1
Mixed, incl. Protein NDNF, and Collagen type V trimer: COL25A1, COL16A1, COL19A1, ENSCPOP00000022922, COL13A1
Mixed, incl. Procollagen-lysine 5-dioxygenase activity, and Glycosyl transferase family 2: COL24A1, PLOD3, COLGALT1, COL8A1, PLOD1, COL6A6, PLOD2, COL8A2, ENSCPOP00000032731, COLGALT2
Procollagen-lysine 5-dioxygenase activity, and Glycosyl transferase family 2: PLOD3, PLOD1, PLOD2, ENSCPOP00000032731, COLGALT2
Banded collagen fibril, and NCAM1 interactions: COL2A1, COL1A1, COL3A1, COL5A2, COL1A2, COL11A1, COL5A1, SPARC, Col6a1, PCOLCE, COL6A2, ENSCPOP00000029275, LUM, FBN1, COL6A3, DCN
Fibrillar collagen, C-terminal, and Procollagen C-endopeptidase enhancer, NTR domain: COL2A1, COL1A1, COL3A1, COL5A2, COL1A2, COL11A1, COL5A1, Col6a1, PCOLCE, COL6A2, COL6A3
Fibrillar collagen, C-terminal: COL1A1, COL3A1, COL5A2, COL1A2, COL5A1
Nerve growth factor-like, and Neurotrophin receptor activity: SORT1, NTRK1, NTF4, SORCS2, NTF3, NGF, NTRK2, NTRK3, LOC106026778, BDNF
Prolyl 3-hydroxylase, and Cyclosporin A binding: P3H2, P3H3, SERPINH1, P3H4, P3H1, PPIB, CRTAP, PPIC
Nerve growth factor-like, and Growth factor receptor NTRK: NTRK1, NTF4, NGF, NTRK2, BDNF
Mixed, incl. Paraneoplastic antigen Ma, and EMI domain: MARCO, LOC100717408, EMID1, H0W813_CAVPO, SCARA3, C1QTNF7
Mixed, incl. Peptidase M10A, and Protease inhibitor I35 (TIMP): MMP13, PCSK5, MMP16, MMP11, MMP24, MMP21, MMP1, MMP9, CD44, GDPD4, TIMP2, PCSK7, PCSK4, OPTC, HBEGF, ADAM17, H0VKC6_CAVPO, TIMP1, MMP8, MMP15, SPP1, THBS1, R3HDML, H0W043_CAVPO, MMP14, MMP17, MMP2, MMP19, ENSCPOP00000022942, MMP3, TIMP3, MMP12, MMP10, MMP27, TIMP4, SCUBE3, CTSK, MMP25, SCUBE1
Peptidase M10A, and Protease inhibitor I35 (TIMP): MMP13, PCSK5, MMP16, MMP11, MMP24, MMP1, MMP9, CD44, TIMP2, PCSK4, HBEGF, ADAM17, H0VKC6_CAVPO, TIMP1, MMP8, MMP15, SPP1, THBS1, MMP14, MMP17, MMP2, ENSCPOP00000022942, MMP3, TIMP3, MMP12, MMP10, MMP27, TIMP4, SCUBE3, CTSK, MMP25, SCUBE1
PGBD-like superfamily, and Protease inhibitor I35 (TIMP): MMP13, MMP16, MMP24, MMP1, MMP9, CD44, TIMP2, HBEGF, ADAM17, H0VKC6_CAVPO, TIMP1, MMP8, MMP15, SPP1, THBS1, MMP14, MMP2, ENSCPOP00000022942, MMP3, TIMP3, MMP12, MMP10, TIMP4, CTSK, MMP25
PGBD-like superfamily, and Protease inhibitor I35 (TIMP): MMP16, MMP24, MMP1, MMP9, TIMP2, HBEGF, ADAM17, TIMP1, MMP8, MMP15, THBS1, MMP14, MMP2, ENSCPOP00000022942, MMP3, TIMP3, MMP12, MMP10, TIMP4, MMP25
Peptidase M10A, cysteine switch, zinc binding site, and Protease inhibitor I35 (TIMP): MMP1, MMP9, TIMP2, ADAM17, TIMP1, MMP8, THBS1, MMP14, MMP2, ENSCPOP00000022942, MMP3, TIMP3, MMP12, MMP10, TIMP4
Peptidase M10A, cysteine switch, zinc binding site, and Protease inhibitor I35 (TIMP): MMP1, MMP9, TIMP2, TIMP1, THBS1, MMP14, MMP2, ENSCPOP00000022942, MMP3, MMP10
Cellular response to UV-A, and Domain of unknown function (DUF3377): MMP1, TIMP1, MMP14, MMP3, MMP10
Domain of unknown function (DUF3377), and ERBB2-ERBB4 signaling pathway: MMP16, MMP24, HBEGF, MMP15, MMP25
Mixed, incl. Regulation of enamel mineralization, and Extracellular matrix disassembly: GALNT3, AMTN, AMBN, PHEX, ODAM, DMP1, WDR72, FAM83H, ENAM, DLX3, KLK4, MMP20, IBSP, SP7, BGLAP
Hair follicle cell proliferation, and Extracellular matrix disassembly: WDR72, FAM83H, DLX3, KLK4, MMP20
Mixed, incl. Osteopontin, and Hydroxyapatite binding: GALNT3, PHEX, DMP1, IBSP, SP7, BGLAP
Neurexins and neuroligins, and L27 domain, C-terminal: NRXN2, LIN7A, LIN7B, APBA2, Igsf5, H0V479_CAVPO, MANEAL, H0V5V1_CAVPO, MAGI3, SHANK2, CASK, LRRTM2, H0VSR6_CAVPO, MPP6, Apba3, SHANK3, NLGN1, H0W504_CAVPO, SHANK1, DLGAP3, DLG4, NLGN2, NLGN3, DLGAP2, LOC100726574, ENSCPOP00000024925, APBA1, DLGAP1, DLGAP4, NXPH1, ENSCPOP00000027747, MPP7, MPP2, LIN7C, MANEA, MDGA1, NRXN3
Neurexins and neuroligins: NRXN2, MANEAL, SHANK2, LRRTM2, H0VSR6_CAVPO, SHANK3, NLGN1, H0W504_CAVPO, SHANK1, DLGAP3, DLG4, NLGN2, NLGN3, DLGAP2, LOC100726574, DLGAP1, DLGAP4, NXPH1, ENSCPOP00000027747, MDGA1, NRXN3
Mixed, incl. Postsynaptic membrane assembly, and Neurexophilin: NRXN2, LRRTM2, H0VSR6_CAVPO, NLGN1, H0W504_CAVPO, NLGN2, NLGN3, LOC100726574, NXPH1, ENSCPOP00000027747, MDGA1, NRXN3
Neuroligin, and Neuroligin family protein binding: NRXN2, LRRTM2, NLGN1, NLGN3, NRXN3
ERBB4-ERBB4 signaling pathway, and EGFR interacts with phospholipase C-gamma: EGFR, EGF, NRG1, TGFA, ERBB4, NRG3, EPGN, NRG2, NRG4, BTC, AREG, EREG
Mixed, incl. Guanylate kinase-associated protein clustering, and Neurexophilin: H0VSR6_CAVPO, H0W504_CAVPO, LOC100726574, NXPH1, ENSCPOP00000027747
N-terminal or F0 domain of Talin-head FERM, and SAPAP family: SHANK2, SHANK3, SHANK1, DLGAP3, DLG4, DLGAP2, DLGAP1
ERBB2-EGFR signaling pathway: EGFR, EGF, TGFA, BTC, AREG, EREG
L27 domain, C-terminal, and Gamma-aminobutyric acid secretion: LIN7A, LIN7B, APBA2, CASK, MPP6, Apba3, APBA1, MPP7, MPP2, LIN7C
MPP7-DLG1-LIN7 complex, and Gamma-aminobutyric acid secretion: LIN7A, LIN7B, CASK, APBA1, MPP7
Carboxylesterase type B, active site, and Acetylation: MDGA2, NEGR1, LOC100723652, LOC100723784, Ces1d, H0VJ36_CAVPO, H0VU73_CAVPO, H0VU94_CAVPO, LOC100724343, IGLON5, LOC100714126, LOC100724941, LOC100717473, Nat1, LOC100723931, MALRD1, LOC100721835, LOC100734360, LOC100730472
Carboxylesterase type B, active site, and Acetylation: MDGA2, LOC100723652, LOC100723784, Ces1d, H0VU94_CAVPO, LOC100724343, LOC100714126, LOC100724941, LOC100717473, MALRD1, LOC100721835, LOC100734360
Carboxylesterase type B, active site, and Acetylation: MDGA2, Ces1d, LOC100724343, LOC100714126, LOC100721835, LOC100734360
Carboxylesterase type B, active site, and Acetylation: LOC100723652, LOC100723784, H0VU94_CAVPO, LOC100724941, LOC100717473, MALRD1
